Organism: Ferrovum myxofaciens. Proteins placed by automatic annotation (unreviewed entries).

Sub-pathway: FAD from FMN
Step 1 of 1: FAD synthase (EC 2.7.7.2); riboflavin kinase (EC 2.7.1.26). Genes: ribF (FEMY_05490, A0A859AA61)
  FMN + ATP + H(+) = FAD + diphosphate [RHEA:17237]
  riboflavin + ATP = FMN + ADP + H(+) [RHEA:14357]

Pathway: FAD biosynthesis (cofactor biosynthesis) in Ferrovum myxofaciens.
